Organism: Thermosynechococcus vestitus BP-1, genome GCF_000011345.1 (Cyanobacteriota); 1 of 7 orthologous groups of one pathway present.

- DotG, Type IVB secretion/DNA transfer system protein DotG/IcmE, contains pentapeptide repeats (COG1357): TLL_RS00115 (WP_011055879.1, 214 aa), TLL_RS00655 (WP_164920643.1, 268 aa), TLL_RS00850 (WP_011056026.1, 222 aa), TLL_RS01430 (WP_164920667.1, 137 aa), TLL_RS02580 (WP_164920705.1, 179 aa), TLL_RS03605 (WP_011056556.1, 449 aa), TLL_RS03630 (WP_164920743.1, 435 aa), TLL_RS04170 (WP_011056665.1, 153 aa), TLL_RS04245 (WP_231833824.1, 398 aa), TLL_RS04360 (WP_164920767.1, 175 aa), TLL_RS04480 (WP_011056728.1, 182 aa), TLL_RS06720 (WP_011057166.1, 524 aa), TLL_RS08120 (WP_011057438.1, 309 aa), TLL_RS09450 (WP_011057700.1, 330 aa), TLL_RS10315 (WP_164920970.1, 248 aa)
Not found in this genome: DotC (COG6034), DotD (COG6035), DotE (COG6036), DotF (COG6037), DotH (COG6038), DotN (COG6039)

Pathway or system: Type IVB secretion/DNA transfer system.
